One subsystem of 16bestgem Desmarestia herbacea MALE, a genome-scale metabolic model of Desmarestia herbacea: 3 reactions and 4 genes.

reaction | equation | compartment | EC | gene rule | PMID
Xylitol:NADP+ 4-oxidoreductase (L-xylulose-forming) | xylitol + NADP+ <-> L-xylulose + NADPH + H+ | cytosol | - | (D_herbacea_M_contig11_957_1) or (D_herbacea_M_contig74_14553_1) or (D_herbacea_M_contig11_957_1 and D_herbacea_M_contig74_14553_1) or (D_herbacea_M_contig935_15928_1) | -
RXN-14693 | D-glucopyranuronate <-> aldehydo-D-glucuronate | cytosol | - | - | -
L-Gulonate:NADP+ 6-oxidoreductase | aldehydo-D-glucuronate + NADPH + H+ -> L-gulonate + NADP+ | cytosol | - | D_herbacea_M_contig74_14544_1 | -

Subsystem: D-glucuronate degradation I